Tricarboxylic acid cycle in Penicillium rubens Wisconsin 54-1255

Class: Carbohydrate metabolism. Proteins placed by automatic annotation (unreviewed entries).

Sub-pathway: succinate from succinyl-CoA (ligase route)
Step 1 of 1: succinate--CoA ligase (ADP-forming) (EC 6.2.1.5). Genes: Pc12g06870 (B6H0P7), Pc13g06650 (B6H3D6)
  succinate + ATP + CoA = succinyl-CoA + ADP + phosphate [RHEA:17661]

Sub-pathway: fumarate from succinate (eukaryal route)
Step 1 of 1: succinate dehydrogenase (EC 1.3.5.1). Genes: Pc20g06030 (B6HFS4), Pc21g09900 (B6HHM5)
  a quinone + succinate = fumarate + a quinol [RHEA:40523]

Not placed at a step:
Other members. Genes: Pc20g10080 (B6HFK9)
